homogalacturonan biosynthesis

Organism: Rosa multiflora
Source: RmultifloraCyc enzyme list, placed on PMN pathways by enzyme name (computationally predicted pathway/genome database)

Reactions in order:
1. a homogalacturonan + UDP-α-D-galacturonate => a homogalacturonan + UDP (EC 2.4.1.43; 2.4.1.43-RXN)
   enzyme: UDP-D-galacturonate:1,4-a-poly-D-galacturonate 4-a-D-galacturonosyltransferase, encoded by RMU_SSC0000442.1_G000028, RMU_SSC0000442.1_G000031, RMU_SC0000185.1_G000041, RMU_SC0016340.1_G000001, RMU_SC0006537.1_G000025, RMU_SC0006633.1_G000005, RMU_SC0022939.1_G000001, RMU_SC0001144.1_G000007, RMU_SC0006845.1_G000006, RMU_SC0025732.1_G000002, RMU_SC0001427.1_G000015, RMU_SC0001670.1_G000014, RMU_SC0032014.1_G000001, RMU_SC0040887.1_G000001, RMU_SC0008428.1_G000002, RMU_SC0003016.1_G000006, RMU_SC0003265.1_G000022, RMU_SC0009302.1_G000001, RMU_CO8225410.1_G000001, RMU_SC0003610.1_G000023, RMU_SC0003711.1_G000023, RMU_SC0003735.1_G000006, RMU_CO8275713.1_G000001, RMU_SC0010838.1_G000003, RMU_CO8360435.1_G000001, RMU_CO8373719.1_G000001, RMU_SC0004991.1_G000007, RMU_CO8382315.1_G000001, RMU_SSC0000243.1_G000015, RMU_CO8399087.1_G000001, RMU_CO8401309.1_G000001, RMU_CO8414935.1_G000001, RMU_SC0012999.1_G000003, RMU_CO8421609.1_G000001
2. S-adenosyl-L-methionine + a homogalacturonan => methyl-esterified homogalacturonan + S-adenosyl-L-homocysteine + H+ (EC 2.1.1; RXN-2081)
   no enzyme is linked to this step in the database

Genes (34): RMU_SSC0000442.1_G000028, RMU_SSC0000442.1_G000031, RMU_SC0000185.1_G000041, RMU_SC0016340.1_G000001, RMU_SC0006537.1_G000025, RMU_SC0006633.1_G000005, RMU_SC0022939.1_G000001, RMU_SC0001144.1_G000007, RMU_SC0006845.1_G000006, RMU_SC0025732.1_G000002, RMU_SC0001427.1_G000015, RMU_SC0001670.1_G000014, RMU_SC0032014.1_G000001, RMU_SC0040887.1_G000001, RMU_SC0008428.1_G000002, RMU_SC0003016.1_G000006, RMU_SC0003265.1_G000022, RMU_SC0009302.1_G000001, RMU_CO8225410.1_G000001, RMU_SC0003610.1_G000023, RMU_SC0003711.1_G000023, RMU_SC0003735.1_G000006, RMU_CO8275713.1_G000001, RMU_SC0010838.1_G000003, RMU_CO8360435.1_G000001, RMU_CO8373719.1_G000001, RMU_SC0004991.1_G000007, RMU_CO8382315.1_G000001, RMU_SSC0000243.1_G000015, RMU_CO8399087.1_G000001, RMU_CO8401309.1_G000001, RMU_CO8414935.1_G000001, RMU_SC0012999.1_G000003, RMU_CO8421609.1_G000001

Identifier: PWY-1061
Synonyms: pectin biosynthesis
Pathway class: Primary Cell Wall; Polysaccharide Biosynthesis
Linked pathways: UDP-α-D-galacturonate -> UDP-α-D-galacturonate biosynthesis II (from D-galacturonate) -> UDP-α-D-galacturonate biosynthesis I (from UDP-D-glucuronate)
Evidence in the reference record: experimental
References: PMID 11554482, 11553763, 10482684, 10805450, 15563616

Summary (from the reference record of this pathway):
Homogalacturonan (HGA) is a linear chain of 1,4-linked a-D-galacturonic acid residues in which some of the carboxyl groups are methyl esterified. HGA accounts for up to 60% of the pectin found in primary cell walls of all plants. To synthesize HGA, UDP-galacturonate is formed from UDP-glucuronate in the cytosol. UDP- galacturonate is then transported into the Golgi by a proposed UDP- galacturonate:UMP antiporter. The galacturonate residue is transferred onto a growing HGA chain. Some of the newly added galacturonate residues are methyl esterifed at the C-6 carboxyl group. Vesicles containing the newly synthesized HGA are targeted to and fuse with the plasmamembrane thereby releasing the HGA into the exocellular space for subsequent incorporation into the wall.
